One subsystem of Mycolicibacterium sp. 46.1-1 (Dengtongchu/Genome-metabolic-model), a genome-scale metabolic model of Mycolicibacterium sp.: 6 reactions and 5 genes.
The model file names no subsystems; reactions are grouped by the subsystem or pathway that their identifiers have in BiGG, VMH, KEGG or MetaCyc, so a group may be only a fragment of its pathway.

1. CELLBpts_2
   Cellobiose [extracellular space] + 2 H+ [cytosol] + Phosphoenolpyruvate [cytosol] -> Cellobiose 6 phosphate C12H21O14P [cytosol] + Pyruvate [cytosol]

2. FUCpts
   L-fuculose [extracellular space] + Phosphoenolpyruvate [cytosol] -> L-Fuculose 1-phosphate [cytosol] + Pyruvate [cytosol]

3. GLCADpts
   Alpha D-glucose [extracellular space] + Phosphoenolpyruvate [cytosol] -> Alpha-D-glucose 6 phosphate [cytosol] + Pyruvate [cytosol]
   Genes: NODE_25_length_81475_cov_50_220790_36

4. MAN6Gpts
   H2O [cytosol] + 2(alpha-D-Mannosyl-6-phosphate)-D-glycerate [extracellular space] + Phosphoenolpyruvate [cytosol] -> 3 H+ [cytosol] + 2(alpha-D-Mannosyl-6-phosphate)-D-glycerate [cytosol] + Phosphate [cytosol] + Pyruvate [cytosol]

5. D-sorbitol transport via PEP:Pyr PTS
   Phosphoenolpyruvate [cytosol] + D-Sorbitol [extracellular space] -> Pyruvate [cytosol] + D-Sorbitol 6-phosphate [cytosol]
   Genes: NODE_9_length_201676_cov_58_507781_103 or (NODE_9_length_201676_cov_58_507781_93 and NODE_9_length_201676_cov_58_507781_95) or (NODE_9_length_201676_cov_58_507781_94 and NODE_9_length_201676_cov_58_507781_95)

6. UACCpts
   H2O [cytosol] + Phosphoenolpyruvate [cytosol] + UDP-N-acetyl-3-O-(1-carboxyvinyl)-D-glucosamine [extracellular space] -> 3 H+ [cytosol] + Phosphate [cytosol] + Pyruvate [cytosol] + UDP-N-acetyl-3-O-(1-carboxyvinyl)-D-glucosamine [cytosol]

Subsystem: PEP-dependent transporter